# Mucin type O-glycan biosynthesis - Anolis carolinensis (green anole)
KEGG pathway acs00512
Organism: Anolis carolinensis (green anole) (Eukaryotes > Animals > Reptiles > Squamata)
Derived from the reference map by orthology, which does not show that the pathway is active here.
Class: Metabolism > Glycan biosynthesis and metabolism

[O-glycan biosynthesis, mucin type core (module M00056, partly present)]
1. [Protein]-L-serine + UDP-N-acetyl-D-galactosamine => Tn antigen. UDP-N-acetyl-D-galactosamine + [Protein]-L-serine <=> UDP + Tn antigen (R05907, EC 2.4.1.41). Catalysed by polypeptide N-acetylgalactosaminyltransferase: 100551571, galnt5 (100552674), galntl6 (100553001), galnt1 (100553448), galnt14 (100553625), galnt11 (100553777), galnt16 (100553930), galnt7 (100554029), galnt4 (100556410), galnt15 (100556784), galnt3 (100557458), galnt13 (100559679), galnt12 (100561039), galnt6 (100561683), galnt9 (100563296), galnt18 (100564266), galnt17 (100566651), galnt10 (100566755), galnt2 (100567307).
2. Tn antigen => Thomsen-Friedenreich antigen. UDP-D-galactose + Tn antigen <=> UDP + Thomsen-Friedenreich antigen (R05908, EC 2.4.1.122). Catalysed by glycoprotein-N-acetylgalactosamine 3-beta-galactosyltransferase: 100554192, c1galt1 (100562160); C1GALT1-specific chaperone 1: c1galt1c1 (100564289).
3. Thomsen-Friedenreich antigen => (Gal)1 (GalNAc)1 (GlcNAc)1 (Ser/Thr)1. UDP-N-acetyl-D-glucosamine + Thomsen-Friedenreich antigen <=> UDP + G00025 (R05912, EC 2.4.1.102). Catalysed by beta-1,3-galactosyl-O-glycosyl-glycoprotein beta-1,6-N-acetylglucosaminyltransferase: gcnt1 (100565751); N-acetylglucosaminyltransferase 3, mucin type: gcnt3 (100561130); beta-1,6-N-acetylglucosaminyltransferase 4: gcnt4 (103277607).
4. From the product of step 1: Tn antigen => (GalNAc)1 (GlcNAc)1 (Ser/Thr)1. Reaction R05909. No gene is listed for this step.
5. (GalNAc)1 (GlcNAc)1 (Ser/Thr)1 => (GalNAc)1 (GlcNAc)2 (Ser/Thr)1. UDP-N-acetyl-D-glucosamine + G00028 <=> UDP + G00029 (R05915, EC 2.4.1.148). Catalysed by N-acetylglucosaminyltransferase 3, mucin type: gcnt3.
6. From the product of step 1: Tn antigen => (GalNAc)1 (GlcNAc)1 (Ser/Thr)1. UDP-N-acetyl-D-glucosamine + Tn antigen <=> UDP + G00031 (R05910, EC 2.4.1.102). Catalysed by beta-1,3-galactosyl-O-glycosyl-glycoprotein beta-1,6-N-acetylglucosaminyltransferase: gcnt1.

[Further reactions]
  Tn antigen => Sialyl-Tn antigen. CMP-N-acetylneuraminate + Tn antigen <=> CMP + Sialyl-Tn antigen (R05911, EC 2.4.3.3). Catalysed by alpha-N-acetylgalactosaminide alpha-2,6-sialyltransferase (sialyltransferase 7A): st6galnac1 (100552576).
  Thomsen-Friedenreich antigen => Sialyl T antigen. CMP-N-acetylneuraminate + Thomsen-Friedenreich antigen <=> CMP + Sialyl T antigen (R05913, EC 2.4.3.4). Catalysed by beta-galactoside alpha-2,3-sialyltransferase (sialyltransferase 4A): st3gal1 (100553436); beta-galactoside alpha-2,3-sialyltransferase (sialyltransferase 4B): st3gal2 (100558500).
  Sialyl T antigen => (Gal)1 (GalNAc)1 (Neu5Ac)2 (Ser/Thr)1. CMP-N-acetylneuraminate + Sialyl T antigen <=> CMP + G00027 (R05914, EC 2.4.3.3, 2.4.3.7). Catalysed by N-acetylgalactosaminide alpha-2,6-sialyltransferase (sialyltransferase 7C): st6galnac3 (100567272); N-acetylgalactosaminide alpha-2,6-sialyltransferase (sialyltransferase 7D): st6galnac4 (100552238); alpha-N-acetylgalactosaminide alpha-2,6-sialyltransferase (sialyltransferase 7A): st6galnac1; alpha-N-acetylgalactosaminide alpha-2,6-sialyltransferase (sialyltransferase 7B): st6galnac2 (100552771).
  Thomsen-Friedenreich antigen => (Gal)1 (GalNAc)1 (Neu5Ac)1 (Ser/Thr)1. CMP-N-acetylneuraminate + Thomsen-Friedenreich antigen <=> CMP + G10794 (R12704, EC 2.4.3.3). Catalysed by alpha-N-acetylgalactosaminide alpha-2,6-sialyltransferase (sialyltransferase 7A): st6galnac1; alpha-N-acetylgalactosaminide alpha-2,6-sialyltransferase (sialyltransferase 7B): st6galnac2.
  (GalNAc)1 (GlcNAc)1 (Ser/Thr)1 => (Gal)1 (GalNAc)1 (GlcNAc)1 (Ser/Thr)1. UDP-D-galactose + G00031 <=> UDP + G00032 (R07628, EC 2.4.1.-). Catalysed by beta-1,4-galactosyltransferase 5: b4galt5 (100565899).
